Organism: Pseudoalteromonas ulvae. Proteins placed by automatic annotation (unreviewed entries).

Sub-pathway: iminoaspartate from L-aspartate (oxidase route)
Step 1 of 1: L-aspartate oxidase (EC 1.4.3.16). Genes: B1199_09980 (A0A244CSQ5)
  L-aspartate + O2 = iminosuccinate + H2O2 [RHEA:25876]

Sub-pathway: quinolinate from iminoaspartate
Step 1 of 1: quinolinate synthase (EC 2.5.1.72). Genes: nadA (B1199_07895, A0A244CST9)
  iminosuccinate + dihydroxyacetone phosphate = quinolinate + phosphate + 2 H2O + H(+) [RHEA:25888]

Sub-pathway: nicotinate D-ribonucleotide from quinolinate
Step 1 of 1: nicotinate-nucleotide diphosphorylase (carboxylating) (EC 2.4.2.19). Genes: B1199_01650 (A0A244CTV0)
  nicotinate beta-D-ribonucleotide + CO2 + diphosphate = quinolinate + 5-phospho-alpha-D-ribose 1-diphosphate + 2 H(+) [RHEA:12733]

Sub-pathway: deamido-NAD(+) from nicotinate D-ribonucleotide
Step 1 of 1: nicotinate-nucleotide adenylyltransferase (EC 2.7.7.18). Genes: nadD (B1199_04480, A0A244CV65)
  nicotinate beta-D-ribonucleotide + ATP + H(+) = deamido-NAD(+) + diphosphate [RHEA:22860]

Sub-pathway: NAD(+) from deamido-NAD(+) (ammonia route)
Step 1 of 1: NAD(+) synthase (EC 6.3.1.5). Genes: nadE (B1199_18560, A0A2C9ZZD2)
  deamido-NAD(+) + NH4(+) + ATP = AMP + diphosphate + NAD(+) + H(+) [RHEA:21188]

Pathway: NAD(+) biosynthesis (cofactor biosynthesis) in Pseudoalteromonas ulvae.
